Organism: Marinilactibacillus 15R, genome GCF_001895285.1 (Bacilli); 3 of 37 orthologous groups of one pathway present.

- SctL, Flagellar biosynthesis/Type III secretion system stator protein FliH/YscL/OrgB/HrpE, SctL family (COG1317): BKP56_RS10415 (WP_072695019.1, 254 aa)
- SctN, Flagellar biosynthesis/Type III secretion system ATPase FliI/YscN/InvC/EscN, SctN family (COG1157): BKP56_RS10410 (WP_072695018.1, 441 aa)
- SctQ, Flagellar biosynthesis/Type III secretion system protein FliN/YscQ/SpaO/HrcQ, SctQ family (COG1886): BKP56_RS10515 (WP_072695035.1, 375 aa)
Not found in this genome: FlgN (COG3418), MltE (COG0741), LcrH (COG6021), LcrQ (COG6030), SctA (COG6009), SctB (COG6010), SctD (COG6011), SctE (COG5613), SctF (COG6012), SctG (COG3126), SctI (COG6013), SctJ (COG4669), SctK (COG6014), SctO (COG6015), SctP (COG6016), SctR (COG4790), SctS (COG4794), SctT (COG4791), SctU (COG4792), SctV (COG4789), SctW (COG6017), SycN (COG6023), TyeA (COG6024), YlqH (COG2257), YopE (COG6025), YopH (COG5599), YopM (COG4886), YopP (COG6026), YopR (COG6028), YopT (COG6029), YscB (COG6020), YscE (COG6019), YscG (COG6018), YscX (COG6022)

Pathway or system: Type III secretion system.
